Organism: Hydrogenophaga intermedia. Proteins placed by automatic annotation (unreviewed entries).

Sub-pathway: (S)-dihydroorotate from bicarbonate
Step 1 of 3: carbamoyl-phosphate synthase (glutamine-hydrolyzing) (EC 6.3.5.5); glutaminase (EC 3.5.1.2). Genes: carA (BN948_00906, A0A1L1PPJ1)
  hydrogencarbonate + L-glutamine + 2 ATP + H2O = carbamoyl phosphate + L-glutamate + 2 ADP + phosphate + 2 H(+) [RHEA:18633]
  L-glutamine + H2O = L-glutamate + NH4(+) [RHEA:15889]
Step 1 of 3: carbamoyl-phosphate synthase (glutamine-hydrolyzing) (EC 6.3.5.5); carbamoyl-phosphate synthase (ammonia) (EC 6.3.4.16). Genes: carB (BN948_00908, A0A1L1PEJ1)
  hydrogencarbonate + L-glutamine + 2 ATP + H2O = carbamoyl phosphate + L-glutamate + 2 ADP + phosphate + 2 H(+) [RHEA:18633]
  hydrogencarbonate + NH4(+) + 2 ATP = carbamoyl phosphate + 2 ADP + phosphate + 2 H(+) [RHEA:18029]
Step 2 of 3: aspartate carbamoyltransferase (EC 2.1.3.2). Genes: pyrB (BN948_02893, A0A1L1PL62)
  carbamoyl phosphate + L-aspartate = N-carbamoyl-L-aspartate + phosphate + H(+) [RHEA:20013]
Step 3 of 3: dihydroorotase (EC 3.5.2.3). Genes: pyrC (BN948_03952, A0A1L1PP04)
  (S)-dihydroorotate + H2O = N-carbamoyl-L-aspartate + H(+) [RHEA:24296]

Sub-pathway: orotate from (S)-dihydroorotate (quinone route)
Step 1 of 1: dihydroorotate dehydrogenase (quinone) (EC 1.3.5.2). Genes: pyrD (BN948_01508, A0A1L1PH16)
  (S)-dihydroorotate + a quinone = orotate + a quinol [RHEA:30187]

Sub-pathway: UMP from orotate
Step 1 of 2: orotate phosphoribosyltransferase (EC 2.4.2.10). Genes: pyrE (BN948_02089, A0A1L1PFZ0)
  orotidine 5'-phosphate + diphosphate = orotate + 5-phospho-alpha-D-ribose 1-diphosphate [RHEA:10380]
Step 2 of 2: orotidine-5'-phosphate decarboxylase (EC 4.1.1.23). Genes: pyrF (BN948_04883, A0A1L1PRQ5)
  orotidine 5'-phosphate + H(+) = UMP + CO2 [RHEA:11596]

Pathway: UMP biosynthesis via de novo pathway (pyrimidine metabolism) in Hydrogenophaga intermedia.
